One subsystem of Gut microbiome atlas model msp_0219, a genome-scale metabolic model of unclassified Bacteroides (metagenomic species pangenome msp_0219): 26 reactions.
The model file names no subsystems; reactions are grouped by the subsystem or pathway that their identifiers have in BiGG, VMH, KEGG or MetaCyc, so a group may be only a fragment of its pathway.

1. L-Glutamate 5-semialdehyde:NAD+ oxidoreductase, EC 1.5.1.12
   H2O + NAD + L-Glutamate5-semialdehyde -> NADH + L-Glutamate + 2 H+  (cytosol)

2. ATP:L-glutamate 5-phosphotransferase, EC 2.7.2.11
   ATP + L-Glutamate + H+ <-> ADP + L-Glutamyl 5-phosphate  (cytosol)

3. L-Glutamate-5-semialdehyde:NADP+ 5-oxidoreductase (phosphorylationg), EC 1.2.1.41
   NADP + Phosphate + L-Glutamate5-semialdehyde <-> NADPH + L-Glutamyl 5-phosphate  (cytosol)

4. N2-Acetyl-L-ornithine:2-oxoglutarate aminotransferase, EC 2.6.1.11
   2-Oxoglutarate + N-Acetylornithine <-> L-Glutamate + 2-Acetamido-5-oxopentanoate  (cytosol)

5. N-Acetyl-L-glutamate-5-semialdehyde:NADP+ 5-oxidoreductase, EC 1.2.1.38
   NADP + Phosphate + 2-Acetamido-5-oxopentanoate <-> NADPH + n-acetylglutamyl-phosphate  (cytosol)

6. ATP:N-acetyl-L-glutamate 5-phosphotransferase, EC 2.7.2.8
   ATP + H+ + N-Acetyl-L-glutamate <-> ADP + n-acetylglutamyl-phosphate  (cytosol)

7. L-Arginine amidinohydrolase, EC 3.5.3.1
   H2O + L-Arginine -> Ornithine + Urea  (cytosol)

8. L-Arginine carboxy-lyase, EC 4.1.1.19
   L-Arginine + H+ -> CO2 + Agmatine  (cytosol)

9. Agmatine iminohydrolase, EC 3.5.3.12
   H2O + Agmatine -> NH3 + N-Carbamoylputrescine  (cytosol)

10. N-Carbamoylputrescine amidohydrolase, EC 3.5.1.53
   H2O + 2 H+ + N-Carbamoylputrescine -> CO2 + NH3 + Putrescine  (cytosol)

11. Acetyl-CoA:alkane-alpha,omega-diamine N-acetyltransferase, EC 2.3.1.57
   Acetyl-CoA + Putrescine -> CoA + H+ + N-Acetylputrescine  (cytosol)

12. N2-Acetyl-L-ornithine amidohydrolase, EC 3.5.1.14, 3.5.1.16
   H2O + N-Acetylornithine -> Acetate + Ornithine  (cytosol)

13. L-Proline:NAD+ 5-oxidoreductase, EC 1.5.1.2
   NAD + L-Proline <-> NADH + H+ + 1-Pyrroline-5-carboxylate  (cytosol)

14. L-Proline:NADP+ 5-oxidoreductase, EC 1.5.1.2
   NADP + L-Proline <-> NADPH + H+ + 1-Pyrroline-5-carboxylate  (cytosol)

15. Creatinine amidohydrolase, EC 3.5.2.10
   H2O + Creatinine -> Creatine  (cytosol)

16. 4-Aminobutyraldehyde:NAD+ oxidoreductase, EC 1.2.1.3
   H2O + NADP + 4-Aminobutanal -> NADPH + 2 H+ + GABA  (cytosol)

17. alpha-Aminobutyryl histidine hydrolase, EC 3.4.13.3
   H2O + Homocarnosine <-> L-Histidine + GABA  (cytosol)

18. 4-aminobutanal:NAD+ 1-oxidoreductase, EC 1.2.1.19, 1.2.1.3
   H2O + NAD + 4-Aminobutanal -> NADH + 2 H+ + GABA  (cytosol)

19. trans-4-Hydroxy-L-proline:NAD+ 5-oxidoreductase, EC 1.5.1.2, 1.5.1.12
   NAD + trans-4-Hydroxy-L-proline <-> NADH + H+ + 3-Hydroxy-L-1-pyrroline-5-carboxylate  (cytosol)

20. trans-4-Hydroxy-L-proline:NADP+ 5-oxidoreductase, EC 1.5.1.2, 1.5.1.12
   NADP + trans-4-Hydroxy-L-proline <-> NADPH + H+ + 3-Hydroxy-L-1-pyrroline-5-carboxylate  (cytosol)

21. N4-Acetylaminobutanal:NAD+ oxidoreductase, EC 1.2.1.3
   H2O + NAD + N4-Acetylaminobutanal -> NADH + 2 H+ + 4-Acetamidobutanoate  (cytosol)

22. L-erythro-4-Hydroxyglutamate:NAD+ oxidoreductase, EC 1.5.1.12, 1.5.99.8
   H2O + NAD + L-4-Hydroxyglutamatesemialdehyde -> NADH + 2 H+ + 4-Hydroxy-L-glutamate  (cytosol)

23. L-1-Pyrroline-3-hydroxy-5-carboxylate:NAD+ oxidoreductase, EC 1.5.1.12
   NADH + H+ + 4-Hydroxy-L-glutamate -> 2 H2O + NAD + 3-Hydroxy-L-1-pyrroline-5-carboxylate  (cytosol)

24. L-1-Pyrroline-3-hydroxy-5-carboxylate:NADP+ oxidoreductase, EC 1.5.1.12
   NADPH + H+ + 4-Hydroxy-L-glutamate -> 2 H2O + NADP + 3-Hydroxy-L-1-pyrroline-5-carboxylate  (cytosol)

25. L-arginine:pyruvate aminotransferase, EC 2.6.1.84
   Pyruvate + L-Arginine <-> L-Alanine + 2-Oxo-5-guanidinopentanoate  (cytosol)

26. carbamoyl-phosphate:N2-succinyl-L-ornithine carbamoyltransferase, EC 2.1.3.11
   Carbamoylphosphate + N2-Succinyl-L-ornithine <-> Phosphate + N-Succinyl-L-citrulline  (cytosol)

Subsystem: Arginine and proline metabolism